# Lipid metabolism > phytosterol biosynthesis > plant sterol pathway > sterol C-22 desaturase

Organism: Digitaria exilis
Source: MapMan bin assignment (PLAZA 5.0)

Genes assigned to this bin (4):
- Dexi3A01G0006720
- Dexi3B01G0006700
- Dexi5A01G0002180
- Dexi5B01G0002230

Identifier: 5.5.1.9
Parent bin: Lipid metabolism > phytosterol biosynthesis > plant sterol pathway
